# Protein biosynthesis > organelle machinery > mitochondrial ribosome > large ribosomal subunit proteome > component mtRPL29

Organism: Asparagus officinalis
Source: MapMan bin assignment (PLAZA 5.0)

Genes assigned to this bin (1):
- evm.TU.AsparagusV1_04.3103.V1.1

Identifier: 17.7.1.1.26
Parent bin: Protein biosynthesis > organelle machinery > mitochondrial ribosome > large ribosomal subunit proteome
